Organism: Chlamydomonas schloesseri. Proteins placed by automatic annotation (unreviewed entries).

Other members. Genes: HYH02_007593 (A0A836B4L7)

Pathway: fatty acid metabolism (lipid metabolism) in Chlamydomonas schloesseri.
